# Non-homologous end-joining - Psychrobacillus psychrodurans
KEGG pathway ppsn03450
Organism: Psychrobacillus psychrodurans (Prokaryotes > Bacteria > Bacilli > Psychrobacillus)
Projected from a reference pathway through KEGG orthologs, so not all of it need apply to this organism.
Class: Genetic Information Processing > Replication and repair

Nonhomologous end joining (NHEJ) eliminates DNA double-strand breaks (DSBs) by direct ligation. NHEJ involves binding of the KU heterodimer to double-stranded DNA ends, recruitment of DNA-PKcs (MRX complex in yeast), processing of ends, and recruitment of the DNA ligase IV (LIG4)-XRCC4 complex, which brings about ligation. A recent study shows that bacteria accomplish NHEJ using just two proteins (Ku and DNA ligase), whereas eukaryotes require many factors. NHEJ repairs DSBs at all stages of the cell cycle, bringing about the ligation of two DNA DSBs without the need for sequence homology, and so is error-prone.

## Genes
* ACQCPR_08720: Ku protein [K10979]
* ACQCPR_08725: DNA ligase D [K01971; EC 6.5.1.1]
